# Staphylococcus epidermidis HD12-9

Carbohydrate-active enzymes of this genome, by CAZy family (locus or protein name [GenBank protein]).
Taxonomy ID: 1282
Lineage: cellular organisms; Bacteria; Bacillati; Bacillota; Bacilli; Caryophanales; Staphylococcaceae; Staphylococcus
Glycoside Hydrolases (GH) in 12 proteins; GlycosylTransferases (GT) in 20 proteins; Carbohydrate Esterases (CE) in 2 proteins; Carbohydrate-Binding Modules (CBM) in 4 proteins

GH1
  H6K59_03345 (LacG) [QRL30763.1]
GH13
  H6K59_06360 [QRL29131.1]
GH25
  H6K59_11415 [QRL30067.1]
GH32
  H6K59_04040 [QRL30888.1]
GH73
  H6K59_01245 [QRL30372.1]
  H6K59_04950 [QRL31025.1]
  H6K59_08660 [QRL29573.1]
  H6K59_02860 [QRL30669.1]
  H6K59_05140 [QRL31058.1]
GH170
  H6K59_02825 [QRL30663.1]
GHnc
  H6K59_01725 [QRL30458.1]
  H6K59_03785 [QRL30843.1]
GT2
  H6K59_02560 [QRL30611.1]
  H6K59_10230 [QRL29859.1]
  H6K59_01105 (PgaC) [QRL30349.1]
  H6K59_09935 [QRL29801.1]
GT4
  H6K59_11175 [QRL30025.1]
  H6K59_01190 (GtfA) [QRL30362.1]
  H6K59_06560 (BshA) [QRL29170.1]
  H6K59_02120 [QRL30535.1]
  H6K59_10610 [QRL29930.1]
  H6K59_02580 [QRL30615.1]
  H6K59_11520 [QRL30085.1]
GT8
  H6K59_01195 (GtfB) [QRL30363.1]
GT26
  H6K59_10250 [QRL29863.1]
GT28
  H6K59_06725 [QRL29201.1]
  H6K59_08810 [QRL29598.1]
GT51
  H6K59_06600 [QRL29178.1]
  H6K59_05315 [QRL31091.1]
  H6K59_04440 (SgtB) [QRL30960.1]
GT119
  H6K59_08355 [QRL29514.1]
  H6K59_03840 [QRL30853.1]
CE4
  H6K59_01095 (IcaB) [QRL30347.1]
CE9
  H6K59_09950 (NagA) [QRL29804.1]
CBM50
  H6K59_09655 [QRL29752.1]
  H6K59_06460 (EbpS) [QRL29150.1]
CBM50+CBM50
  H6K59_10140 [QRL29842.1]
CBM50+CBM50+CBM50
  H6K59_11180 (AaE) [QRL30026.1]